Generation of superoxide radicals

Organism: Triticum dicoccoides
Source: Plant Reactome R-TDI-9607185

Inferred computationally, by protein orthology, from the curated rice pathway; names of forms and residue numbers follow that pathway's proteins.

Part of: Reactive oxygen species (ROS) homeostasis

Steps (the source gives no order):

Step 1: RBOH generate superoxide from oxygen in plastid
Equation: NADPH [plastid stroma] + 2 O2 [plastid] → H+ [plastid stroma] + NADP+ [plastid stroma] + 2 O2.- [chloroplast]
Catalyst: RBOH / NADPH oxidase [chloroplast thylakoid membrane], superoxide-generating NAD(P)H oxidase activity (EC 1.6.3)
Where:
  O2.- = superoxide
  RBOH / NADPH oxidase = any of RBOHE, RBOHF
Leads on, in another pathway, to: Superoxide dismutase plastid (in Removal of superoxide radicals)

Step 2: RBOHs generate superoxide from oxygen during respiration in the mitochondria
Equation: NADPH + 2 O2 → H+ + NADP+ + 2 O2.-
Location: mitochondrial matrix
Catalyst: RBOH / NADPH oxidases [mitochondrion], superoxide-generating NAD(P)H oxidase activity (EC 1.6.3)
Where:
  RBOH / NADPH oxidases = any of Homologues of RBOHA, Homologues of RBOHC, Homologues of RBOHG
  Homologues of RBOHA = any of TRIDC3AG041520, TRIDC3BG046840
  Homologues of RBOHC = any of TRIDC1BG058390, TRIDC1AG051190
  Homologues of RBOHG = any of LOC119309490, LOC119301604
Leads on, in another pathway, to: Superoxide dismutase mt (in Removal of superoxide radicals)

Step 3: RBOHs generate superoxide from oxygen in plasma membrane
Equation: O2 + NADPH → NADP+ + H+ + O2.-
Location: cytosol
Catalyst: Homologues of RBOHH [plasma membrane], superoxide-generating NAD(P)H oxidase activity (EC 1.6.3)
Where:
  Homologues of RBOHH = any of TRIDC5BG016490, TRIDC5AG015280
Leads on, in another pathway, to: Superoxide dismutase cytosol (in Removal of superoxide radicals)

Step 4: Phosphorylation of RBOHH
Equation: ATP [cytosol] + Homologues of RBOHH [plasma membrane] → ADP [cytosol] + Homologues of phospho-RBOHH [plasma membrane]
Catalyst: CPK 5/13 [cytosol], obsolete calcium-dependent protein kinase activity
Where:
  Homologues of phospho-RBOHH = any of phospho-TRIDC5BG016490, phospho-TRIDC5AG015280
  phospho-TRIDC5BG016490: with phosphorylated residue
  phospho-TRIDC5AG015280: with phosphorylated residue
  CPK 5/13 = any of CPK13, CPK5

Step 5: peroxidase (ROS generating) activity in extracellular matrix
Equation: 2 H2O + 2 phenoxyl radical of a phenolic donor → H2O2 + 2 phenolic donor
Location: extracellular region
Where:
  phenoxyl radical of a phenolic donor = phenolic radical donor
Leads on, in another pathway, to: peroxidase (oxidase) activity in extracellular matrix (in Removal of superoxide radicals)

Step 6: Expression of peroxidases
Outputs: Class III peroxidase
Location: extracellular region
Activated by: EGT2TF complex [nucleoplasm]
Where:
  Class III peroxidase = any of Homologues of OsPRX12, Homologues of OsPRX95
  Homologues of OsPRX12 = any of LOC119287800, TRIDC7AG010240
  Homologues of OsPRX95 = any of OsPRX95 (TRIDC2AG064440), OsPRX95 (TRIDC4AG060670), OsPRX95 (TRIDC2BG068760)
  EGT2TF complex = complex of 8 Homologues of OsEGT2
  Homologues of OsEGT2 = any of LOC119300619, LOC119307948

Members (15): LOC119287800, LOC119300619, LOC119301604, LOC119307948, LOC119309490, TRIDC1AG051190, TRIDC1BG058390, TRIDC2AG064440, TRIDC2BG068760, TRIDC3AG041520, TRIDC3BG046840, TRIDC4AG060670, TRIDC5AG015280, TRIDC5BG016490, TRIDC7AG010240
Oryza sativa Japonica Group genes: CPK13, CPK5, RBOHE, RBOHF